A KEGG organism pathway
Organism: Flavobacterium channae (Prokaryotes > Bacteria > Bacteroidota > Flavobacterium)
Genes are placed on KEGG's reference pathway by orthology. The organism may not use every step.
Only part of this genome's gene assignments is listed here.

Reactions:
3-[(3aS,4S,5R,7aS)-5-Hydroxy-7a-methyl-1-oxooctahydro-1H-inden-4-yl]-3-oxopropanoyl-CoA => Acetyl-CoA + (3aS,4S,5R,7aS)-5-Hydroxy-7a-methyl-1-oxooctahydro-1H-indene-4-carboxyl-CoA. 3-[(3aS,4S,5R,7aS)-5-Hydroxy-7a-methyl-1-oxooctahydro-1H-inden-4-yl]-3-oxopropanoyl-CoA + CoA <=> (3aS,4S,5R,7aS)-5-Hydroxy-7a-methyl-1-oxooctahydro-1H-indene-4-carboxyl-CoA + Acetyl-CoA (R13479, EC 2.3.1.16). Catalysed by acetyl-CoA acyltransferase: LOS89_05750.
9-Carboxy-6-methyl-3,7-dioxononanoyl-CoA => Acetyl-CoA + 7-Carboxy-4-methyl-5-oxoheptanoyl-CoA. 9-Carboxy-6-methyl-3,7-dioxononanoyl-CoA + CoA <=> 7-Carboxy-4-methyl-5-oxoheptanoyl-CoA + Acetyl-CoA (R13483, EC 2.3.1.16). Catalysed by acetyl-CoA acyltransferase: LOS89_05750.
3,24-Dioxocholest-4-en-26-oyl-CoA => Propanoyl-CoA + 3-Oxochol-4-en-24-oyl-CoA. 3,24-Dioxocholest-4-en-26-oyl-CoA + CoA <=> 3-Oxochol-4-en-24-oyl-CoA + Propanoyl-CoA (R13467, EC 2.3.1.16). Catalysed by acetyl-CoA acyltransferase: LOS89_05750.
3,22-Dioxochol-4-en-24-oyl-CoA => Acetyl-CoA + 3-Oxopregnene-20-carboxyl-CoA. 3,22-Dioxochol-4-en-24-oyl-CoA + CoA <=> 3-Oxopregnene-20-carboxyl-CoA + Acetyl-CoA (R13471, EC 2.3.1.16). Catalysed by acetyl-CoA acyltransferase: LOS89_05750.

This pathway is Steroid degradation - Flavobacterium channae.
KEGG pathway fcb00984
Class: Metabolism > Xenobiotics biodegradation and metabolism
